Organism: Oryza sativa Kitaake
Source: MapMan bin assignment (PLAZA 5.0)

Genes assigned to this bin (6):
OsKitaake01g413900, OsKitaake04g076100, OsKitaakeM050702, OsKitaake02g244800, OsKitaake04g187400, OsKitaake06g118500

MapMan bin: Cell cycle organisation > mitosis and meiosis > sister chromatid separation > cohesin establishment > cohesin cofactor (PDS5)
Identifier: 13.3.4.3.2
Parent bin: Cell cycle organisation > mitosis and meiosis > sister chromatid separation > cohesin establishment
